L-arabinan degradation in Dothistroma septosporum NZE10

Class: Glycan metabolism. Proteins placed by automatic annotation (unreviewed entries).

Other members. Genes: DOTSEDRAFT_135803 (N1PHW5), DOTSEDRAFT_161792 (N1Q1G5), DOTSEDRAFT_119515 (N1Q2S4)
